Pyrimidine biosynthesis in Pararhodospirillum photometricum DSM 122

Genome GCF_000284415.1 (Alphaproteobacteria); 9 of 10 orthologous groups present.

- PyrB, Asparta (COG0540; Hte carbamoyltransferase, catalytic subunit): RSPPHO_RS13190 (WP_014415712.1, 324 aa)
- AllB, Dihydroorotase (COG0044; EC 3.5.2.3): RSPPHO_RS13185 (WP_041795535.1, 433 aa), RSPPHO_RS16400 (WP_014416320.1, 448 aa)
  (S)-dihydroorotate + H2O = N-carbamoyl-L-aspartate + H(+)
- PyrD, Dihydroorotate dehydrogenase (COG0167; EC 1.3.5.2): RSPPHO_RS08275 (WP_014414813.1, 363 aa)
  (S)-dihydroorotate + a quinone = orotate + a quinol
- PyrE, Orotate phosphoribosyltransferase (COG0461; EC 2.4.2.10): RSPPHO_RS08450 (WP_014414847.1, 231 aa)
  orotidine 5'-phosphate + diphosphate = orotate + 5-phospho-alpha-D-ribose 1-diphosphate
- PyrF, Orotidine-5'-phosphate decarboxylase (COG0284; EC 4.1.1.23): RSPPHO_RS01720 (WP_157879305.1, 242 aa)
  orotidine 5'-phosphate + H(+) = UMP + CO2
- Adk, Adenylate kinase (COG0563; EC 2.7.4.3): RSPPHO_RS06700 (WP_014414508.1, 195 aa)
  AMP + ATP = 2 ADP
- PyrH, Uridylate kinase (COG0528; EC 2.7.4.22): RSPPHO_RS00950 (WP_014413413.1, 243 aa), RSPPHO_RS09145 (WP_041794878.1, 270 aa)
  UMP + ATP = UDP + ADP
- Ndk, Nucleoside diphosphate kinase (COG0105; EC 2.7.4.6): RSPPHO_RS05185 (WP_041794381.1, 140 aa)
  (1) a ribonucleoside 5'-diphosphate + ATP = a ribonucleoside 5'-triphosphate + ADP. (2) a 2'-deoxyribonucleoside 5'-diphosphate + ATP = a 2'-deoxyribonucleoside 5'-triphosphate + ADP
- PyrG, CTP synthase (UTP-ammonia lyase) (COG0504; EC 6.3.4.2): RSPPHO_RS03430 (WP_014413886.1, 542 aa)
  UTP + L-glutamine + ATP + H2O = CTP + L-glutamate + ADP + phosphate + 2 H(+)
Not found in this genome: PyrC (COG0418)
